Oxidative phosphorylation in Aquamicrobium defluvii

Class: Energy metabolism. Proteins placed by automatic annotation (unreviewed entries).

Member: cytochrome-c oxidase (EC 7.1.1.9). Genes: DES43_12630 (A0A011ST33), DES43_12637 (A0A011ST38), DES43_107140 (A0A011TRJ9), DES43_105173 (A0A011UV88)
  4 Fe(II)-[cytochrome c] + O2 + 8 H(+)(in) = 4 Fe(III)-[cytochrome c] + 2 H2O + 4 H(+)(out) [RHEA:11436]
Other members. Genes: DES43_107143 (A0A011T536), DES43_12640 (A0A011TEM6)
